One subsystem of EMBL GEMs Mycoplasma flocculare ATCC 27399 Ms42, a genome-scale metabolic model of Mycoplasma flocculare ATCC 27399 Ms42: 55 reactions and 19 genes.
The model file names no subsystems; reactions are grouped by the subsystem or pathway that their identifiers have in BiGG, VMH, KEGG or MetaCyc, so a group may be only a fragment of its pathway.

reaction | equation | compartment | EC | gene rule | PMID
Adenylate kinase | AMP + ATP <-> 2 ADP | cytosol | 2.7.4.3 | WP_002557819.1 | -
Ap4A synthetase | 2 ATP + H+ -> P1,P4-Bis(5'-adenosyl) tetraphosphate + Diphosphate | cytosol | 2.7.7 | WP_002557848.1 | -
Ap4A hydrolase | P1,P4-Bis(5'-adenosyl) tetraphosphate + H2O -> 2 ADP + 2 H+ | cytosol | 3.6.1.41 | - | -
CMP nucleosidase | CMP + H2O -> Cytosine + Alpha-D-Ribose 5-phosphate | cytosol | 3.2.2.10 | - | -
Cytidylate kinase (CMP) | ATP + CMP <-> ADP + CDP | cytosol | 2.7.4.25 | WP_002557922.1 | -
Ribonucleoside-diphosphate reductase (CDP) | CDP + Reduced thioredoxin -> DCDP + H2O + Oxidized thioredoxin | cytosol | 1.17.4.1 | WP_002557470.1 or (WP_002557765.1 and WP_002557767.1) | -
Cytidylate kinase (dCMP) | ATP + DCMP <-> ADP + DCDP | cytosol | 2.7.4.25 | WP_002557922.1 | -
Nucleoside-diphosphate kinase (ATP:dCDP) | ATP + DCDP <-> ADP + DCTP | cytosol | 2.7.4.6 | - | -
Deoxyadenylate kinase | ATP + DAMP <-> ADP + DADP | cytosol | 2.7.4.3 | WP_002557819.1 | -
Deoxyguanylate kinase (dGMP:ATP) | ATP + DGMP <-> ADP + DGDP | cytosol | 2.7.4.8 | WP_002557798.1 | -
Nucleoside-diphosphate kinase (ATP:dGDP) | ATP + DGDP <-> ADP + DGTP | cytosol | 2.7.4.6 | - | -
Nucleoside-diphosphate kinase (ATP:GDP) | ATP + GDP <-> ADP + GTP | cytosol | 2.7.4.6 | - | -
Nicotinate-nucleotide adenylyltransferase | ATP + H+ + Nicotinate D-ribonucleotide <-> Deamino-NAD+ + Diphosphate | cytosol | 2.7.7.18 | WP_002558017.1 | -
5'-nucleotidase (dCMP) | DCMP + H2O -> Deoxycytidine + Phosphate | cytosol | 3.1.3.89 | WP_002557968.1 | -
Deoxycytidine deaminase | Deoxycytidine + H+ + H2O -> Deoxyuridine + Ammonium | cytosol | 3.5.4.5 | WP_002557802.1 | -
Deoxyuridine kinase (ATP:Deoxyuridine) | ATP + Deoxyuridine -> ADP + DUMP + H+ | cytosol | 2.7.1.21 | WP_002557734.1 | -
5'-nucleotidase (dUMP) | DUMP + H2O -> Deoxyuridine + Phosphate | cytosol | 3.1.3.89 | WP_002557968.1 | -
Deoxyuridine phosphorylase | Deoxyuridine + Phosphate <-> 2-Deoxy-D-ribose 1-phosphate + Uracil | cytosol | 2.4.2.4 | WP_002557936.1 | -
Purine-nucleoside phosphorylase (Deoxyadenosine) | Deoxyadenosine + Phosphate <-> 2-Deoxy-D-ribose 1-phosphate + Adenine | cytosol | 2.4.2.1 | WP_002557936.1 | -
Purine-nucleoside phosphorylase (Deoxyguanosine) | Deoxyguanosine + Phosphate <-> 2-Deoxy-D-ribose 1-phosphate + Guanine | cytosol | 2.4.2.4 | WP_002557936.1 | -
Purine-nucleoside phosphorylase (Deoxyinosine) | Deoxyinosine + Phosphate <-> 2-Deoxy-D-ribose 1-phosphate + Hypoxanthine | cytosol | 2.4.2.4 | WP_002557936.1 | -
Thymidine phosphorylase | Phosphate + Thymidine <-> 2-Deoxy-D-ribose 1-phosphate + Thymine | cytosol | 2.4.2.4 | WP_002557935.1 | -
Hypoxanthine phosphoribosyltransferase (Hypoxanthine) | Hypoxanthine + 5-Phospho-alpha-D-ribose 1-diphosphate -> IMP + Diphosphate | cytosol | 2.4.2.8 | WP_081605280.1 | -
5'-nucleotidase (IMP) | H2O + IMP -> Inosine + Phosphate | cytosol | 3.1.3.5 | - | -
Purine-nucleoside phosphorylase (Inosine) | Inosine + Phosphate <-> Hypoxanthine + Alpha-D-Ribose 1-phosphate | cytosol | 2.4.2.15 | WP_002557936.1 | -
Purine-nucleoside phosphorylase (Adenosine) | Adenosine + Phosphate <-> Adenine + Alpha-D-Ribose 1-phosphate | cytosol | 2.4.2.1 | WP_002557936.1 | -
Adenine phosphoribosyltransferase | Adenine + 5-Phospho-alpha-D-ribose 1-diphosphate -> AMP + Diphosphate | cytosol | 2.4.2.8 | WP_002557593.1 | -
Purine-nucleoside phosphorylase (Guanosine) | Guanosine + Phosphate <-> Guanine + Alpha-D-Ribose 1-phosphate | cytosol | 2.4.2.15 | WP_002557936.1 | -
Guanine phosphoribosyltransferase | Guanine + 5-Phospho-alpha-D-ribose 1-diphosphate -> GMP + Diphosphate | cytosol | 2.4.2.8 | WP_002557593.1 or WP_081605280.1 | -
Guanylate kinase (GMP:ATP) | ATP + GMP <-> ADP + GDP | cytosol | 2.7.4.8 | WP_002557798.1 | -
5'-nucleotidase (GMP) | GMP + H2O -> Guanosine + Phosphate | cytosol | 3.1.3.5 | WP_002557968.1 | -
Purine-nucleoside phosphorylase (Xanthosine) | Phosphate + Xanthosine <-> Alpha-D-Ribose 1-phosphate + Xanthine | cytosol | 2.4.2.1 | WP_002557936.1 | -
Xanthine phosphoribosyltransferase | 5-Phospho-alpha-D-ribose 1-diphosphate + Xanthine -> Diphosphate + Xanthosine 5'-phosphate | cytosol | 2.4.2.8 | - | -
5'-nucleotidase (XMP) | H2O + Xanthosine 5'-phosphate -> Phosphate + Xanthosine | cytosol | 3.1.3.5 | WP_002557968.1 | -
Uracil phosphoribosyltransferase | 5-Phospho-alpha-D-ribose 1-diphosphate + Uracil -> Diphosphate + UMP | cytosol | 2.4.2.9 | WP_002557623.1 | -
5'-nucleotidase (UMP) | H2O + UMP -> Phosphate + Uridine | cytosol | 3.1.3.5 | WP_002557968.1 | -
Uridine kinase  ATPUridine | ATP + Uridine -> ADP + H+ + UMP | cytosol | 2.7.1.48 | - | -
UMP kinase | ATP + UMP <-> ADP + UDP | cytosol | 2.7.4.4 | WP_002557613.1 or WP_002557922.1 | -
Uridylate kinase (dUMP) | ATP + DUMP <-> ADP + DUDP | cytosol | 2.7.4.9 | WP_002557549.1 or WP_002557613.1 or WP_002557922.1 | -
5'-nucleotidase (CMP) | CMP + H2O -> Cytidine + Phosphate | cytosol | 3.1.3.91 | WP_002557968.1 | -
Cytidine deaminase | Cytidine + H+ + H2O -> Ammonium + Uridine | cytosol | 3.5.4.5 | WP_002557802.1 | -
5'-nucleotidase (dAMP) | DAMP + H2O -> Deoxyadenosine + Phosphate | cytosol | 3.1.3.89 | WP_002557968.1 | -
5'-nucleotidase (AMP) | AMP + H2O -> Adenosine + Phosphate | cytosol | 3.1.3.5 | WP_002557968.1 | -
5'-nucleotidase (dGMP) | DGMP + H2O -> Deoxyguanosine + Phosphate | cytosol | 3.1.3.89 | WP_002557968.1 | -
Nucleoside-triphosphatase (ITP) | H2O + ITP -> H+ + IDP + Phosphate | cytosol | 3.6.1.5 | WP_002557797.1 | -
Nucleoside-triphosphatase (GTP) | GTP + H2O -> GDP + H+ + Phosphate | cytosol | 3.6.5.6 | WP_002557797.1 | -
Nucleoside-triphosphatase (CTP) | CTP + H2O -> CDP + H+ + Phosphate | cytosol | 3.6.1.5 | WP_002557797.1 | -
Pyruvate kinase(2) | H+ + Phosphoenolpyruvate + UDP -> Pyruvate + UTP | cytosol | 2.7.1.40 | - | -
Ribonucleoside-diphosphate reductase (ADP) | ADP + Reduced thioredoxin -> DADP + H2O + Oxidized thioredoxin | cytosol | 1.17.4.1 | WP_002557470.1 | -
Ribonucleoside-diphosphate reductase (GDP) | GDP + Reduced thioredoxin -> DGDP + H2O + Oxidized thioredoxin | cytosol | 1.17.4.1 | WP_002557470.1 or (WP_002557765.1 and WP_002557767.1) | -
Ribonucleoside-diphosphate reductase (UDP) | Reduced thioredoxin + UDP -> DUDP + H2O + Oxidized thioredoxin | cytosol | 1.17.4.1 | WP_002557470.1 | -
DTMP kinase | ATP + DTMP <-> ADP + DTDP | cytosol | 2.7.4.9 | WP_002557549.1 | -
Nucleoside-diphosphate kinase (ATP:dTDP) | ATP + DTDP <-> ADP + DTTP | cytosol | 2.7.4.6 | - | -
5'-nucleotidase (dTMP) | DTMP + H2O -> Phosphate + Thymidine | cytosol | 3.1.3.89 | WP_002557968.1 | -
Thymidine kinase (ATP:thymidine) | ATP + Thymidine -> ADP + DTMP + H+ | cytosol | 2.7.1.21 | WP_002557734.1 | -

Genes: WP_002557819.1, WP_002557593.1, WP_002557848.1, WP_002557802.1, WP_002557922.1, WP_002557798.1, WP_002557549.1, WP_002557734.1, WP_002557936.1, WP_081605280.1, WP_002558017.1, WP_002557968.1, WP_002557797.1, WP_002557470.1, WP_002557765.1, WP_002557767.1, WP_002557935.1, WP_002557613.1, WP_002557623.1

Subsystem: Nucleotide Salvage Pathway